Organism: Pseudoselenomonas ruminis. Proteins placed by automatic annotation (unreviewed entries).

Sub-pathway: propanoate from L-threonine
Step 1 of 4: threonine ammonia-lyase (EC 4.3.1.19). Genes: FZ040_03855 (A0A5D6W5Z1)
  L-threonine = 2-oxobutanoate + NH4(+) [RHEA:22108]

Pathway: L-threonine degradation via propanoate pathway (amino-acid degradation) in Pseudoselenomonas ruminis.
